MSMP expression regulation in cancer cells and its pro-angiogenic role in ovarian tumors
Organism: Gallus gallus. WikiPathways WP4397.
This pathway was inferred from Homo sapiens pathway WP4397.gpml (WP4397_r137392) with a 100.0% conversion rate.
Classified as: neoplastic cell; ovarian cancer; endothelial cell; CC chemokine mediated signaling pathway; cancer pathway

Proposed model for regulation of MSMP expression in cancer cells under hypoxic conditions and the proangiogenic role of MSMP in ovarian tumors.

The recruitment of the transcriptional repressor CTCF to the MSMP enhancer region is regulated by changes in H3 acetylation of the MSMP enhancer. In hypoxic conditions, the repressor-enhancer binding is disrupted, leading to increased expression of MSMP. Secretion of MSMP triggers MAPK signaling in endothelial cells (presumably via CCR2 signaling), which promotes angiogenesis. 

This suggests that MSMP inhibition in combination with antiangiogenesis drugs (anti-VEGF) could be a new strategy to overcome resistance to antiangiogenesis therapy.

Description adapted from Mitamura et al.

Interactions (the order is not curated; it follows the arrows of the diagram):
1. CTCF [nucleus] binds Enhancer [nucleus] (inhibited by Hypoxia [nucleus])
2. Enhancer drives transcription or translation of MSMP [nucleus]
3. MSMP [nucleus] -> MSMP (dashed line)
4. MSMP binds CCR2
5. CCR2 -> [MAPK signaling]
6. [MAPK signaling] -> [Angiogenesis] (dashed line)

Genes and proteins (3): CCR2, MSMP, CTCF

Linked pathways: MAPK signaling; Angiogenesis
Diagram labels: Endothelial cell; Nucleus; Tumor cell
References:
- Mitamura T et al. (2018) Induction of anti-VEGF therapy resistance by upregulated expression of microseminoprotein (MSMP). Oncogene. PMID 29059175